EMBL GEMs Thermus igniterrae ATCC 700962: Anaplerotic Reactions
Organism: Thermus igniterrae ATCC 700962
7 reactions and 8 genes.
The model file names no subsystems; reactions are grouped by the subsystem or pathway that their identifiers have in BiGG, VMH, KEGG or MetaCyc, so a group may be only a fragment of its pathway.

1. Isocitrate lyase (ICL), EC 4.1.3.1
   Isocitrate => Glyoxylate + Succinate  (cytosol)
   Genes: WP_018111110.1

2. Malate synthase (MALS), EC 2.3.3.9
   Acetyl-CoA + Glyoxylate + H2O => CoA + H+ + L-Malate  (cytosol)
   Genes: WP_018111501.1

3. Malic enzyme (NAD) (ME1), EC 1.1.1.39
   L-Malate + NAD+ => CO2 + NADH + Pyruvate  (cytosol)
   Genes: WP_018111741.1

4. Inorganic diphosphatase (PPA), EC 3.6.1.1
   H2O + Diphosphate => H+ + 2 Phosphate  (cytosol)
   Genes: WP_018110813.1 or WP_018111893.1 or WP_026175138.1

5. Inorganic triphosphatase (PPA2), EC 3.6.1.25
   H2O + Inorganic triphosphate => H+ + Phosphate + Diphosphate  (cytosol)
   Genes: WP_018110813.1 or WP_026175138.1

6. Phosphoenolpyruvate carboxylase (PPC), EC 4.1.1.31
   CO2 + H2O + Phosphoenolpyruvate => H+ + Oxaloacetate + Phosphate  (cytosol)
   Genes: WP_026174972.1

7. Phosphoenolpyruvate carboxykinase (PPCK), EC 4.1.1.49
   ATP + Oxaloacetate => ADP + CO2 + Phosphoenolpyruvate  (cytosol)
   Genes: WP_018111005.1

Genes: WP_018111110.1, WP_018111501.1, WP_018111741.1, WP_018110813.1, WP_018111893.1, WP_026175138.1, WP_026174972.1, WP_018111005.1